Pathway: Ubiquinone and other terpenoid-quinone biosynthesis - Acinetobacter defluvii
KEGG pathway adv00130
Organism: Acinetobacter defluvii (Prokaryotes > Bacteria > other Gammaproteobacteria > Acinetobacter)
Genes are placed on KEGG's reference pathway by orthology. The organism may not use every step.
Class: Metabolism > Metabolism of cofactors and vitamins

## Ubiquinone biosynthesis, prokaryotes, chorismate (+ polyprenyl-PP) => ubiquinol (module M00117, partly present)
Step 1: Chorismate <=> 4-Hydroxybenzoate. 4-Hydroxybenzoate + Pyruvate <=> Chorismate (R01302, EC 4.1.3.40). Catalysed by chorismate lyase: DJ533_13570.
Step 2: 4-Hydroxybenzoate + all-trans-Polyprenyl diphosphate => 4-Hydroxy-3-polyprenylbenzoate. all-trans-Polyprenyl diphosphate + 4-Hydroxybenzoate <=> 4-Hydroxy-3-polyprenylbenzoate + Diphosphate (R05000, EC 2.5.1.39). Catalysed by 4-hydroxybenzoate polyprenyltransferase: DJ533_13565.
Step 3: 4-Hydroxy-3-polyprenylbenzoate => 2-Polyprenylphenol. Reaction R04985. No gene is listed for this step.
Step 4: 2-Polyprenylphenol => 2-Polyprenyl-6-hydroxyphenol. 2-Polyprenylphenol + NADPH + H+ + Oxygen <=> 2-Polyprenyl-6-hydroxyphenol + NADP+ + H2O (R08768, EC 1.14.13.240). Catalysed by 2-polyprenylphenol 6-hydroxylase: DJ533_14240.
Step 5: 2-Polyprenyl-6-hydroxyphenol => 2-Polyprenyl-6-methoxyphenol. 2-Polyprenyl-6-hydroxyphenol + S-Adenosyl-L-methionine <=> 2-Polyprenyl-6-methoxyphenol + S-Adenosyl-L-homocysteine (R08769, EC 2.1.1.222). Catalysed by 2-polyprenyl-6-hydroxyphenyl methylase / 3-demethylubiquinone-9 3-methyltransferase: ubiG (DJ533_18235).
Step 6: 2-Polyprenyl-6-methoxyphenol => 2-Methoxy-6-all-trans-polyprenyl-1,4-benzoquinol. 2-Polyprenyl-6-methoxyphenol + Oxygen <=> 2-Methoxy-6-all-trans-polyprenyl-1,4-benzoquinol + H2O (R12658, EC 1.14.13.-). Catalysed by 2-octaprenyl-6-methoxyphenol hydroxylase: ubiH (DJ533_14245).
Step 7: 2-Methoxy-6-all-trans-polyprenyl-1,4-benzoquinol => 5-Methoxy-2-methyl-3-(all-trans-polyprenyl)benzene-1,4-diol. S-Adenosyl-L-methionine + 2-Methoxy-6-all-trans-polyprenyl-1,4-benzoquinol <=> S-Adenosyl-L-homocysteine + 5-Methoxy-2-methyl-3-(all-trans-polyprenyl)benzene-1,4-diol (R09737, EC 2.1.1.201). Catalysed by demethylmenaquinone methyltransferase / 2-methoxy-6-polyprenyl-1,4-benzoquinol methylase: ubiE (DJ533_04485).
Step 8: 5-Methoxy-2-methyl-3-(all-trans-polyprenyl)benzene-1,4-diol => 3-Demethylubiquinol. 5-Methoxy-2-methyl-3-(all-trans-polyprenyl)benzene-1,4-diol + Reduced acceptor + Oxygen <=> 3-Demethylubiquinol + Acceptor + H2O (R12067, EC 1.14.99.60). Catalysed by 3-demethoxyubiquinol 3-hydroxylase: coq7 (DJ533_08010).
Step 9: 3-Demethylubiquinol => Ubiquinol. S-Adenosyl-L-methionine + 3-Demethylubiquinol <=> S-Adenosyl-L-homocysteine + Ubiquinol (R12657, EC 2.1.1.64). Catalysed by 2-polyprenyl-6-hydroxyphenyl methylase / 3-demethylubiquinone-9 3-methyltransferase: ubiG.

## Further reactions
- Demethylmenaquinol => Menaquinol. Demethylmenaquinol + S-Adenosyl-L-methionine <=> Menaquinol + S-Adenosyl-L-homocysteine (R09736, EC 2.1.1.163). Catalysed by demethylmenaquinone methyltransferase / 2-methoxy-6-polyprenyl-1,4-benzoquinol methylase: ubiE.
- Phylloquinone => Phylloquinol. Phylloquinone + NADH + H+ <=> Phylloquinol + NAD+ (R03816, EC 1.6.5.2). Catalysed by NAD(P)H dehydrogenase (quinone): DJ533_04000; NAD(P)H dehydrogenase (quinone): wrbA (DJ533_05185), DJ533_06630, DJ533_13865.
- Links 2-Polyprenyl-3-methyl-6-methoxy-1,4-benzoquinone and 2-Polyprenyl-3-methyl-5-hydroxy-6-methoxy-1,4-benzoquinone. 2-Polyprenyl-3-methyl-6-methoxy-1,4-benzoquinone + Reduced acceptor + Oxygen <=> 2-Polyprenyl-3-methyl-5-hydroxy-6-methoxy-1,4-benzoquinone + Acceptor + H2O (R08775, EC 1.14.13.-). Catalysed by 3-demethoxyubiquinol 3-hydroxylase: coq7.
- Menaquinone => Menaquinol. Menaquinone + H+ + NADH <=> Menaquinol + NAD+ (R02964, EC 1.6.5.2). Catalysed by NAD(P)H dehydrogenase (quinone): DJ533_04000; NAD(P)H dehydrogenase (quinone): wrbA, DJ533_06630, DJ533_13865.
- 2-Polyprenyl-6-methoxyphenol + Oxygen <=> 2-Polyprenyl-6-methoxy-1,4-benzoquinone + H2O (R08773, EC 1.14.13.-). Catalysed by 2-octaprenyl-6-methoxyphenol hydroxylase: ubiH.
- 2-Polyprenyl-6-methoxy-1,4-benzoquinone + S-Adenosyl-L-methionine <=> 2-Polyprenyl-3-methyl-6-methoxy-1,4-benzoquinone + S-Adenosyl-L-homocysteine (R08774). Catalysed by demethylmenaquinone methyltransferase / 2-methoxy-6-polyprenyl-1,4-benzoquinol methylase: ubiE.
